phaeogem Chordaria linearis: D-myo-inositol (1,4,5,6)-tetrakisphosphate biosynthesis
Organism: Chordaria linearis
3 reactions and 4 genes.

reaction | equation | compartment | EC | gene rule | PMID
ATP:1D-myo-inositol-1,3,4-trisphosphate 6-phosphotransferase | D-myo-inositol (1,3,4)-trisphosphate + ATP => H+ + D-myo-inositol (1,3,4,6)-tetrakisphosphate + ADP | cytosol | - | (C_linearis_contig26_6684_1) or (C_linearis_contig61_13382_1) or (C_linearis_contig36_9205_1) | -
ATP:1D-myo-inositol-1,3,4,6-tetrakisphosphate 5-phosphotransferase | D-myo-inositol (1,3,4,6)-tetrakisphosphate + ATP => H+ + D-myo-inositol 1,3,4,5,6-pentakisphosphate + ADP | cytosol | - | C_linearis_contig11_1171_1 | -
ATP:1D-myo-inositol-1,4,5-trisphosphate 6-phosphotransferase | D-myo-inositol (1,4,5,6)-tetrakisphosphate + ATP => H+ + D-myo-inositol 1,3,4,5,6-pentakisphosphate + ADP | cytosol | - | C_linearis_contig11_1171_1 | -

Genes: C_linearis_contig26_6684_1, C_linearis_contig61_13382_1, C_linearis_contig36_9205_1, C_linearis_contig11_1171_1